Cyanoamino acid metabolism - Moellerella wisconsensis
KEGG pathway mwi00460
Organism: Moellerella wisconsensis (Prokaryotes > Bacteria > Enterobacteria > Moellerella)
Genes are placed on KEGG's reference pathway by orthology. The organism may not use every step.
Class: Metabolism > Metabolism of other amino acids

[Reactions]
L-Aspartate => L-Asparagine. ATP + L-Aspartate + Ammonia <=> AMP + Diphosphate + L-Asparagine (R00483, EC 6.3.1.1). Catalysed by aspartate--ammonia ligase: asnA (MNY66_00170).
L-Asparagine => L-Aspartate. L-Asparagine + H2O <=> L-Aspartate + Ammonia (R00485, EC 3.5.1.1). Catalysed by L-asparaginase: ansA (MNY66_08585).
Glycine <=> L-Serine. 5,10-Methylenetetrahydrofolate + Glycine + H2O <=> Tetrahydrofolate + L-Serine (R00945, EC 2.1.2.1). Catalysed by glycine hydroxymethyltransferase: MNY66_10440.

[Compounds on the reference map, across all species]
Ammonia; Glycine; L-Aspartate; L-Serine; L-Phenylalanine; L-Tyrosine; L-Cysteine; L-Asparagine; L-Valine; Glutamate; L-Isoleucine; Formamide; Mandelonitrile; Prunasin; Hydrogen cyanide; Alanine; Linamarin; 3-Cyano-L-alanine; Acetone cyanohydrin; N-Hydroxy-L-tyrosine; (E)-2-Methylpropanal oxime; (S)-4-Hydroxymandelonitrile; (E)-4-Hydroxyphenylacetaldoxime; Dhurrin; 3-Aminopropiononitrile; gamma-Glutamyl-beta-cyanoalanine; alpha-Aminopropiononitrile; gamma-Amino-gamma-cyanobutanoate; gamma-Glutamyl-beta-aminopropiononitrile; Amygdalin; Lotaustralin; N,N-Dihydroxy-L-tyrosine; Phenylacetonitrile; (Z)-Phenylacetaldehyde oxime; (2R)-2-Hydroxy-2-methylbutanenitrile; (E)-2-Methylbutanal oxime; N-Hydroxy-L-phenylalanine; (E)-Phenylacetaldoxime; N,N-Dihydroxy-L-phenylalanine; N-Hydroxy-L-isoleucine; N,N-Dihydroxy-L-isoleucine; (Z)-2-Methylbutanal oxime; N-Hydroxy-L-valine; N,N-Dihydroxy-L-valine; (Z)-2-Methylpropanal oxime

[Related pathways]
Alanine, aspartate and glutamate metabolism; Glycine, serine and threonine metabolism; Cysteine and methionine metabolism; Valine, leucine and isoleucine biosynthesis; Tyrosine metabolism; Phenylalanine metabolism; beta-Alanine metabolism; Selenocompound metabolism; D-Amino acid metabolism; Glutathione metabolism; Nitrogen metabolism
